FMN biosynthesis in Pseudodesulfovibrio senegalensis

Class: Cofactor biosynthesis. Proteins placed by automatic annotation (unreviewed entries).

Sub-pathway: FMN from riboflavin (ATP route)
Step 1 of 1: riboflavin kinase (EC 2.7.1.26); FAD synthase (EC 2.7.7.2). Genes: F8A88_01760 (A0A6N6N5G0)
  riboflavin + ATP = FMN + ADP + H(+) [RHEA:14357]
  FMN + ATP + H(+) = FAD + diphosphate [RHEA:17237]
